Organism: Canicola haemoglobinophilus. Proteins placed by automatic annotation (unreviewed entries).

Member: glycerol-3-phosphate dehydrogenase [NAD(P)(+)] (EC 1.1.1.94); glycerol-3-phosphate dehydrogenase (NAD(+)) (EC 1.1.1.8). Genes: gpsA (NCTC1659_00514, A0A1V4B1E1)
  sn-glycerol 3-phosphate + NAD(+) = dihydroxyacetone phosphate + NADH + H(+) [RHEA:11092]
  sn-glycerol 3-phosphate + NADP(+) = dihydroxyacetone phosphate + NADPH + H(+) [RHEA:11096]

Pathway: glycerophospholipid metabolism (membrane lipid metabolism) in Canicola haemoglobinophilus.
